Adenosylcobalamin biosynthesis in Vibrio gazogenes DSM 21264 = NBRC 103151

Class: Cofactor biosynthesis. Proteins placed by automatic annotation (unreviewed entries).

Sub-pathway: cob(II)yrinate a,c-diamide from sirohydrochlorin (anaerobic route)
Step 6 of 10: cobalt-precorrin-5B (C(1))-methyltransferase (EC 2.1.1.195). Genes: cbiD (SAMN02745781_00549, A0A1M4URZ7)
  Co-precorrin-5B + S-adenosyl-L-methionine = Co-precorrin-6A + S-adenosyl-L-homocysteine [RHEA:26285]
Step 10 of 10: cobyrinate a,c-diamide synthase (glutamine-hydrolyzing) (EC 6.3.5.11). Genes: cbiA (SAMN02745781_00746, A0A1M4VLU4)
  cob(II)yrinate + 2 L-glutamine + 2 ATP + 2 H2O = cob(II)yrinate a,c diamide + 2 L-glutamate + 2 ADP + 2 phosphate + 2 H(+) [RHEA:26289]

Sub-pathway: adenosylcobalamin from cob(II)yrinate a,c-diamide
Step 2 of 7: corrinoid adenosyltransferase (EC 2.5.1.17). Genes: SAMN02745781_03753 (A0A1M5GCW7)
  2 cob(II)alamin + reduced [electron-transfer flavoprotein] + 2 ATP = 2 adenosylcob(III)alamin + 2 triphosphate + oxidized [electron-transfer flavoprotein] + 3 H(+) [RHEA:28671]
  2 cob(II)yrinate a,c diamide + reduced [electron-transfer flavoprotein] + 2 ATP = 2 adenosylcob(III)yrinate a,c-diamide + 2 triphosphate + oxidized [electron-transfer flavoprotein] + 3 H(+) [RHEA:11528]
Step 5 of 7: adenosylcobinamide-phosphate guanylyltransferase (EC 2.7.7.62); adenosylcobinamide kinase (EC 2.7.1.156). Genes: SAMN02745781_03207 (A0A1M5EML2)
  adenosylcob(III)inamide phosphate + GTP + H(+) = adenosylcob(III)inamide-GDP + diphosphate [RHEA:22712]
  adenosylcob(III)inamide + GTP = adenosylcob(III)inamide phosphate + GDP + H(+) [RHEA:15765]
  adenosylcob(III)inamide + ATP = adenosylcob(III)inamide phosphate + ADP + H(+) [RHEA:15769]
Step 7 of 7: adenosylcobinamide-GDP ribazoletransferase (EC 2.7.8.26). Genes: cobS (SAMN02745781_01907, A0A1M5AJ05)
  alpha-ribazole 5'-phosphate + adenosylcob(III)inamide-GDP = adenosylcob(III)alamin 5'-phosphate + GMP + H(+) [RHEA:23560]
  alpha-ribazole + adenosylcob(III)inamide-GDP = adenosylcob(III)alamin + GMP + H(+) [RHEA:16049]

Not placed at a step:
Member: threonine-phosphate decarboxylase (EC 4.1.1.81). Genes: SAMN02745781_03206 (A0A1M5EMA6)
  O-phospho-L-threonine + H(+) = (R)-1-aminopropan-2-yl phosphate + CO2 [RHEA:11492]
Other members. Genes: SAMN02745781_00548 (A0A1M4URY1), SAMN02745781_00550 (A0A1M4USE0), SAMN02745781_00551 (A0A1M4USK7), SAMN02745781_00552 (A0A1M4USP0), SAMN02745781_00554 (A0A1M4USV8), SAMN02745781_00555 (A0A1M4UT22), SAMN02745781_00557 (A0A1M4UTA5), cbiM (SAMN02745781_00558, A0A1M4UTF1), cbiN (SAMN02745781_00559, A0A1M4UTH9), cobD (SAMN02745781_00747, A0A1M4VLK0), cobQ (SAMN02745781_00757, A0A1M4VMI2), SAMN02745781_00889 (A0A1M4WSP6)
